16bestgem Fucus serratus MALE: cis-vaccenate biosynthesis
Organism: Fucus serratus
5 reactions and 23 genes.

- a palmitoleoyl-[acp] + a malonyl-[acp] + H+ => an (11Z)-3-oxooctadec-11-enoyl-[acp] + CO2 + a soluble [acyl-carrier protein] in the cytosol. (Z)-hexadec-11-enoyl-[acyl-carrier protein]:malonyl-[acyl-carrier protein] C-acyltransferase (decarboxylating), encoded by (F_serratus_M_contig299_9653_1) or (F_serratus_M_contig2064_6309_1) or (F_serratus_M_contig2036_6183_1).
- an (11Z)-3-oxooctadec-11-enoyl-[acp] + NADPH + H+ => a (3R,11Z)-3-hydroxyoctadec-11-enoyl-[acp] + NADP+ in the cytosol. 3-oxo-cis-vaccenoyl-[acyl-carrier protein] reductase, encoded by (F_serratus_M_contig1207_1631_1) or (F_serratus_M_contig3627_11567_1 and F_serratus_M_contig3627_11568_1 and F_serratus_M_contig2480_7906_1) or (F_serratus_M_contig281_9043_1 and F_serratus_M_contig5413_15538_1) or (F_serratus_M_contig75_18773_1 and F_serratus_M_contig75_18775_1) or (F_serratus_M_contig6822_17881_1 and F_serratus_M_contig1207_1631_1) or (F_serratus_M_contig5157_15108_1 and F_serratus_M_contig2003_6033_1) or (F_serratus_M_contig6822_17881_1) or (F_serratus_M_contig1257_1915_1) or (F_serratus_M_contig3627_11567_1 and F_serratus_M_contig2003_6033_1 and F_serratus_M_contig3627_11568_1 and F_serratus_M_contig5157_15108_1 and F_serratus_M_contig2480_7906_1) or (F_serratus_M_contig5659_15986_1).
- a (3R,11Z)-3-hydroxyoctadec-11-enoyl-[acp] => a (2E,11Z)-octadeca-2,11-dienoyl-[acp] + H2O in the cytosol. 3-hydroxy-cis-vaccenoyl-[acyl-carrier protein] dehydratase, encoded by F_serratus_M_contig326_10484_1.
- a (2E,11Z)-octadeca-2,11-dienoyl-[acp] + NADH + H+ => a cis-vaccenoyl-[acp] + NAD+ in the cytosol. RXN-9558, encoded by (F_serratus_M_contig21_6450_1) or (F_serratus_M_contig69_17967_1).
- a cis-vaccenoyl-[acp] + H2O => cis-vaccenate + a soluble [acyl-carrier protein] + H+ in the cytosol. RXN-9555, encoded by (F_serratus_M_contig5_14767_1) or (F_serratus_M_contig287_9204_1 and F_serratus_M_contig206_6296_1) or (F_serratus_M_contig577_16181_1) or (F_serratus_M_contig577_16181_1 and F_serratus_M_contig5_14767_1).